KDO(2)-lipid A biosynthesis in Brucella cytisi

Class: Glycolipid biosynthesis. Proteins placed by automatic annotation (unreviewed entries).

Other members. Genes: acpP (BLA27_20850, A0A1J6HYA5), BLA27_10525 (A0A1J6IE92)
